Lipopolysaccharide Biosynthesis / Recycling in Psychroflexus torquis ATCC 700755
Subsystem of EMBL GEMs Psychroflexus torquis ATCC 700755, a genome-scale metabolic model of Psychroflexus torquis ATCC 700755. It holds 51 reactions and 23 genes.
The model file names no subsystems; reactions are grouped by the subsystem or pathway that their identifiers have in BiGG, VMH, KEGG or MetaCyc, so a group may be only a fragment of its pathway.

1. 3-deoxy -D-manno-octulosonic -acid 8-phosphate synthase (KDOPS), EC 2.5.1.55
   D-Arabinose 5-phosphate + H2O + Phosphoenolpyruvate -> 3-Deoxy-D-manno-octulosonate 8-phosphate + Phosphate  (cytosol)
   Genes: WP_015023089.1

2. 3-deoxy-manno-octulosonate-8-phosphatase (KDOPP), EC 3.1.3.45
   H2O + 3-Deoxy-D-manno-octulosonate 8-phosphate -> 3-Deoxy-D-manno-2-octulosonate + Phosphate  (cytosol)
   Genes: WP_015023079.1

3. 3-deoxy-manno-octulosonate cytidylyltransferase (KDOCT2), EC 2.7.7.38
   CTP + 3-Deoxy-D-manno-2-octulosonate -> CMP-3-deoxy-D-manno-octulosonate + Diphosphate  (cytosol)
   Genes: WP_015025174.1

4. 3-deoxy-D-manno-octulosonic acid transferase (MOAT), EC 2.4.99.12
   CMP-3-deoxy-D-manno-octulosonate + 2,3,2'3'-Tetrakis(beta-hydroxymyristoyl)-D-glucosaminyl-1,6-beta-D-glucosamine 1,4'-bisphosphate -> CMP + H+ + KDO-lipid IV(A)  (cytosol)
   Genes: WP_015025742.1

5. 3-deoxy-D-manno-octulosonic acid transferase (MOAT2), EC 2.4.99.13
   CMP-3-deoxy-D-manno-octulosonate + KDO-lipid IV(A) -> CMP + H+ + KDO(2)-lipid IV(A)  (cytosol)
   Genes: WP_015025742.1

6. Endotoxin Synthesis (lauroyl transferase) (EDTXS1), EC 2.3.1.241
   Dodecanoyl-ACP (n-C12:0ACP) + KDO(2)-lipid IV(A) -> Acyl carrier protein + KDO(2)-lipid IV(A) with laurate  (cytosol)
   Genes: WP_015022855.1

7. UDP-N-acetylglucosamine acyltransferase (UAGAAT), EC 2.3.1.129
   (R)-3-Hydroxytetradecanoyl-[acyl-carrier protein] + UDP-N-acetyl-D-glucosamine <-> Acyl carrier protein + UDP-3-O-(3-hydroxytetradecanoyl)-N-acetylglucosamine  (cytosol)
   Genes: WP_015024068.1 or WP_015025982.1 or (WP_003443663.1 and WP_015025982.1)

8. UDP-2-N-acetylglucose-2,3-diamine acyltransferase (UAGAATN)
   (R)-3-Hydroxytetradecanoyl-[acyl-carrier protein] + UDP-2-N-acetylglucose-2,3-diamine <-> Acyl carrier protein + H+ + UDP-3-N-(3-hydroxytetradecanoyl)-2-N-acetylglucosediamine  (cytosol)
   Genes: WP_015025982.1

9. UDP-3-N-2-N-acetylglucosediamine deacetylase (UHGADAN)
   H2O + UDP-3-N-(3-hydroxytetradecanoyl)-2-N-acetylglucosediamine -> Acetate + UDP-3-N-(3-hydroxytetradecanoyl)-glucose-2,3-diamine  (cytosol)

10. UDP-3-N-(3-hydroxymyristoyl)glucosediamine 2-N-acyltransferase (U23GAATN)
   (R)-3-Hydroxytetradecanoyl-[acyl-carrier protein] + UDP-3-N-(3-hydroxytetradecanoyl)-glucose-2,3-diamine -> Acyl carrier protein + H+ + UDP-2,3-bis(3-hydroxytetradecanoyl)glucosediamine  (cytosol)
   Genes: WP_015025984.1

11. Lipid A disaccaride synthase (glucosediaminyl) (LPADSSN)
   2,3-Bis(3-hydroxytetradecanoyl)-beta-D-glucosediamine 1-phosphate + UDP-2,3-bis(3-hydroxytetradecanoyl)glucosediamine -> H+ + UDP + Lipid A Disaccharide (glucosediaminyl)  (cytosol)
   Genes: WP_015024145.1

12. Tetraacyldisaccharide 4'kinase (glucosediaminyl) (TDSKN)
   ATP + Lipid A Disaccharide (glucosediaminyl) -> ADP + H+ + 2,3,2'3'-Tetrakis(beta-hydroxymyristoyl)-D-glucosaminyl-1,6-beta-D-glucosediaminyl 1,4'-bisphosphate  (cytosol)
   Genes: WP_015025530.1

13. 3-deoxy-D-manno-octulosonic acid transferase (glucosediaminyl) (MOATN)
   CMP-3-deoxy-D-manno-octulosonate + 2,3,2'3'-Tetrakis(beta-hydroxymyristoyl)-D-glucosaminyl-1,6-beta-D-glucosediaminyl 1,4'-bisphosphate -> CMP + H+ + KDO-lipid IV(A) (glucosediaminyl)  (cytosol)
   Genes: WP_015025742.1

14. 3-deoxy-D-manno-octulosonic acid transferase (glucosediaminyl) (MOAT2N)
   CMP-3-deoxy-D-manno-octulosonate + KDO-lipid IV(A) (glucosediaminyl) -> CMP + H+ + KDO(2)-lipid IV(A) (glucosediaminyl)  (cytosol)
   Genes: WP_015025742.1

15. Endotoxin Synthesis (lauroyl transferase) (glucosediaminyl) (EDTXS1N)
   Dodecanoyl-ACP (n-C12:0ACP) + KDO(2)-lipid IV(A) (glucosediaminyl) -> Acyl carrier protein + KDO(2)-lipid IV(A) with laurate (glucosediaminyl)  (cytosol)

16. Endotoxin Synthesis (myristoyl transferase) (glucosediaminyl) (EDTXS2N)
   Myristoyl-ACP (n-C14:0ACP) + KDO(2)-lipid IV(A) with laurate (glucosediaminyl) -> Acyl carrier protein + KDO(2)-lipid (A) (glucosediaminyl)  (cytosol)

17. Heptosyltransferase I (LPS core synthesis) (glucosediaminyl) (HEPT1N)
   ADP-L-glycero-D-manno-heptose + KDO(2)-lipid (A) (glucosediaminyl) -> ADP + H+ + Heptosyl-kdo2-lipidA (glucosediaminyl)  (cytosol)

18. Heptosyltransferase II (LPS core synthesis) (glucosediaminyl) (HEPT2N)
   ADP-L-glycero-D-manno-heptose + Heptosyl-kdo2-lipidA (glucosediaminyl) -> ADP + H+ + Heptosyl-heptosyl-kdo2-lipidA (glucosediaminyl)  (cytosol)
   Genes: WP_015024351.1

19. Glucosyltransferase (LPS core synthesis) (glucosediamine) (glucosyl-(1->4Hep1)-heptosyl-(1->3)-heptosyl-(1->5)-kdo2-lipidA) (GLCTR4N)
   UDPglucose + Heptosyl-heptosyl-kdo2-lipidA (glucosediaminyl) -> H+ + UDP + Glucosyl-heptosyl-heptosyl-kdo2-lipidA (glucosediamine)  (cytosol)
   Genes: WP_015023272.1

20. Heptosyltransferase (LPS core synthesis) (glucosediamine) (heptosyl-(1->3Hep2)-glucosyl-(1->4Hep1)-heptosyl-(1->3)-heptosyl-(1->5)-kdo2-lipidA) (HEPT5N)
   ADP-L-glycero-D-manno-heptose + Glucosyl-heptosyl-heptosyl-kdo2-lipidA (glucosediamine) -> ADP + H+ + Heptosyl-glucosyl-heptosyl-heptosyl-kdo2-lipidA (glucosediamine)  (cytosol)

21. Geobacter metallireucens modelified lipid A transport via ABC system (periplasm) (GM2LIPAabcpp)
   ATP [cytosol] + H2O [cytosol] + Heptosyl-glucosyl-heptosyl-heptosyl-kdo2-lipidA (glucosediamine) [cytosol] -> ADP [cytosol] + H+ [cytosol] + Phosphate [cytosol] + Heptosyl-glucosyl-heptosyl-heptosyl-kdo2-lipidA (glucosediamine) [periplasm]
   Genes: WP_015025445.1

22. 4-amino-4-deoxy-L-arabinotransferase (LPS lipid A modification, periplasmic face of membrane)) (LA4NTGM2pp)
   Undecaprenyl phosphate-4-amino-4-deoxy-L-arabinose + Heptosyl-glucosyl-heptosyl-heptosyl-kdo2-lipidA (glucosediamine) -> Undecaprenyl phosphate + 4-Amino-4-deoxy-L-arabinose modified core oligosaccharide lipid A (G. metallireducens, variant 2)  (periplasm)

23. G. metallireducens core lipid A transport via ABC system (periplasm to extracellular) (GM2LIPAabctex)
   ATP [cytosol] + H2O [cytosol] + 4-Amino-4-deoxy-L-arabinose modified core oligosaccharide lipid A (G. metallireducens, variant 2) [periplasm] -> ADP [cytosol] + H+ [cytosol] + Phosphate [cytosol] + 4-Amino-4-deoxy-L-arabinose modified core oligosaccharide lipid A (G. metallireducens, variant 2) [extracellular space]

24. Undecaprenyl phosphate transport (cytoplasm to periplasm) (UDCPPtppi)
   Undecaprenyl phosphate [periplasm] -> Undecaprenyl phosphate [cytosol]

25. Galactosyltransferase LPS O antigen biosynthesis (OGLT)
   Undecaprenyl phosphate + UDPgalactose -> UMP + Undecaprenyl-diphosphate-galactose  (cytosol)

26. Rhamnosyl transferase LPS O antigen biosynthesis (ORLT)
   DTDP-L-rhamnose + Undecaprenyl-diphosphate-galactose -> DTDP + H+ + Undecaprenyl-diphosphate-galactose-rhamnose  (cytosol)

27. Mannosyl transferase LPS O antigen biosynthesis (OMLT)
   GDP-D-mannose + Undecaprenyl-diphosphate-galactose-rhamnose -> GDP + H+ + Undecaprenyl-diphosphate-galactose-rhamnose-mannose  (cytosol)

28. Abequosyl transferase LPS O antigen biosynthesis (OALT)
   Undecaprenyl-diphosphate-galactose-rhamnose-mannose + CDP-abequose -> CDP + H+ + Undecaprenyl diphosphate galactose-rhamnose-mannose-abequose  (cytosol)

29. UDP-N-2,N-3-di-(3-hydroxyacyl)glucosediamine pyrophosphatase (USHDN)
   H2O + UDP-2,3-bis(3-hydroxytetradecanoyl)glucosediamine -> 2 H+ + UMP + 2,3-Bis(3-hydroxytetradecanoyl)-beta-D-glucosediamine 1-phosphate  (cytosol)
   Genes: WP_015024410.1

30. UDP-3-O-acetylglucosamine deacetylase (UHGADA), EC 3.5.1.108
   H2O + UDP-3-O-(3-hydroxytetradecanoyl)-N-acetylglucosamine -> Acetate + UDP-3-O-(3-hydroxytetradecanoyl)-D-glucosamine  (cytosol)
   Genes: WP_015025983.1

31. UDP-3-O-(3-hydroxymyristoyl)glucosamine acyltransferase (U23GAAT), EC 2.3.1.191
   (R)-3-Hydroxytetradecanoyl-[acyl-carrier protein] + UDP-3-O-(3-hydroxytetradecanoyl)-D-glucosamine -> Acyl carrier protein + H+ + UDP-2,3-bis(3-hydroxytetradecanoyl)glucosamine  (cytosol)
   Genes: WP_015025984.1

32. Lipid A disaccaride synthase (LPADSS), EC 2.4.1.182
   2,3-Bis(3-hydroxytetradecanoyl)-beta-D-glucosaminyl 1-phosphate + UDP-2,3-bis(3-hydroxytetradecanoyl)glucosamine -> H+ + Lipid A Disaccharide + UDP  (cytosol)
   Genes: WP_015024145.1

33. Tetraacyldisaccharide 4'kinase (TDSK), EC 2.7.1.130
   ATP + Lipid A Disaccharide -> ADP + H+ + 2,3,2'3'-Tetrakis(beta-hydroxymyristoyl)-D-glucosaminyl-1,6-beta-D-glucosamine 1,4'-bisphosphate  (cytosol)
   Genes: WP_015025530.1

34. UDP-sugar hydrolase (USHD), EC 3.6.1.54
   H2O + UDP-2,3-bis(3-hydroxytetradecanoyl)glucosamine -> 2 H+ + 2,3-Bis(3-hydroxytetradecanoyl)-beta-D-glucosaminyl 1-phosphate + UMP  (cytosol)
   Genes: WP_015024410.1

35. Endotoxin Synthesis (myristoyl transferase) (EDTXS2), EC 2.3.1.243
   KDO(2)-lipid IV(A) with laurate + Myristoyl-ACP (n-C14:0ACP) -> Acyl carrier protein + KDO(2)-lipid (A)  (cytosol)

36. Lipid A transport via ABC system (periplasm) (LIPAabcpp)
   ATP [cytosol] + H2O [cytosol] + KDO(2)-lipid (A) [cytosol] -> ADP [cytosol] + H+ [cytosol] + Phosphate [cytosol] + KDO(2)-lipid (A) [periplasm]
   Genes: WP_015023050.1 or WP_015023857.1 or WP_015025445.1

37. Lipid A transport via vector (periplasm to extracellular) (LIPAtex)
   KDO(2)-lipid (A) [periplasm] -> KDO(2)-lipid (A) [extracellular space]

38. Endotoxin Synthesis (palmitoleoyl ACP) (EDTXS3)
   Cis-hexadec-9-enoyl-[acyl-carrier protein] (n-C16:1) + KDO(2)-lipid IV(A) -> Acyl carrier protein + KDO(2)-lipid IV(A) with palmitoleoyl  (cytosol)
   Genes: WP_015022855.1

39. Endotoxin Synthesis (myristoyl transferase) (EDTXS4)
   KDO(2)-lipid IV(A) with palmitoleoyl + Myristoyl-ACP (n-C14:0ACP) -> Acyl carrier protein + Cold adapted KDO(2)-lipid (A)  (cytosol)

40. Lipid (cold) A transport via ABC system (periplasm) (LIPACabcpp)
   ATP [cytosol] + H2O [cytosol] + Cold adapted KDO(2)-lipid (A) [cytosol] -> ADP [cytosol] + H+ [cytosol] + Phosphate [cytosol] + Cold adapted KDO(2)-lipid (A) [periplasm]
   Genes: WP_015023050.1 or WP_015023857.1

41. Cold lipid A transport via vector (periplasm to extracellular) (CLIPAtex)
   Cold adapted KDO(2)-lipid (A) [periplasm] -> Cold adapted KDO(2)-lipid (A) [extracellular space]

42. Sedoheptulose 7-phosphate isomerase (S7PI), EC 5.3.1.28
   Sedoheptulose 7-phosphate -> D-Glycero-D-manno-heptose 7-phosphate  (cytosol)

43. D-glycero-D-manno-heptose 7-phosphate kinase (GMHEPK)
   ATP + D-Glycero-D-manno-heptose 7-phosphate -> ADP + D-Glycero-D-manno-heptose 1,7-bisphosphate + H+  (cytosol)
   Genes: WP_015024695.1

44. D-glycero-D-manno-heptose 1,7-bisphosphate phosphatase (GMHEPPA)
   D-Glycero-D-manno-heptose 1,7-bisphosphate + H2O -> D-Glycero-D-manno-heptose 1-phosphate + Phosphate  (cytosol)

45. D-glycero-D-manno-hepose 1-phosphate adenyltransferase (GMHEPAT), EC 2.7.7.70
   ATP + D-Glycero-D-manno-heptose 1-phosphate + H+ -> ADP-D-glycero-D-manno-heptose + Diphosphate  (cytosol)
   Genes: WP_015024695.1

46. ADP-D-glycero-D-manno-heptose epimerase (AGMHE), EC 5.1.3.20
   ADP-D-glycero-D-manno-heptose -> ADP-L-glycero-D-manno-heptose  (cytosol)
   Genes: WP_015024832.1

47. UDP-N-acetylglucosamine 3-dehydrogenase, NAD-dependent (UACGAMDH)
   NAD+ + UDP-N-acetyl-D-glucosamine <-> H+ + NADH + UDP-2-acetamido-2-deoxy-alpha-D-ribo-hexopyranos-3-ulose  (cytosol)
   Genes: WP_015023187.1

48. UDP-2-acetamido-2-deoxy-alpha-D-ribo-hexopyranos-3-ulose 3-aminotransferase (UACGAMOAT)
   L-Glutamate + UDP-2-acetamido-2-deoxy-alpha-D-ribo-hexopyranos-3-ulose <-> 2-Oxoglutarate + UDP-2-N-acetylglucose-2,3-diamine  (cytosol)
   Genes: WP_015025743.1

49. UDP-4''-ketopentose:UDP-4-amino-4-deoxy-L-arabinose aminotransferase (UDPKAAT), EC 2.6.1.87
   L-Glutamate + UDP-4-keto-pyranose <-> 2-Oxoglutarate + Uridine 5''-diphospho-{beta}-4-deoxy-4-amino-L-arabinose  (cytosol)
   Genes: WP_015023420.1

50. UDP-glucuronate C-4'' decarboxylase (UDPGDC), EC 1.1.1.305
   NAD+ + UDP-D-glucuronate -> CO2 + NADH + UDP-4-keto-pyranose  (cytosol)

51. Transport (cytoplasm to periplasm) (ULA4Ntppi)
   Undecaprenyl phosphate-4-amino-4-deoxy-L-arabinose [cytosol] -> Undecaprenyl phosphate-4-amino-4-deoxy-L-arabinose [periplasm]

Genes: WP_015024832.1, WP_015022855.1, WP_015023272.1, WP_015025445.1, WP_015024695.1, WP_015024351.1, WP_015025174.1, WP_015023079.1, WP_015023089.1, WP_015023050.1, WP_015023857.1, WP_015024145.1, WP_015025742.1, WP_015025530.1, WP_015025984.1, WP_015023187.1, WP_015025743.1, WP_015024068.1, WP_015025982.1, WP_003443663.1, WP_015023420.1, WP_015025983.1, WP_015024410.1